Tetrahydrobiopterin biosynthesis in Sparus aurata

Class: Cofactor biosynthesis. Proteins placed by automatic annotation (unreviewed entries).

Sub-pathway: tetrahydrobiopterin from 7,8-dihydroneopterin triphosphate
Step 1 of 3: 6-pyruvoyltetrahydropterin synthase (EC 4.2.3.12). Genes: pts (A0A671V752)
  7,8-dihydroneopterin 3'-triphosphate = 6-pyruvoyl-5,6,7,8-tetrahydropterin + triphosphate + H(+) [RHEA:22048]

Not placed at a step:
Other members. Genes: pts (A0A671V758)
